A KEGG organism pathway
Organism: Pseudopedobacter saltans (Prokaryotes > Bacteria > Bacteroidota > Pseudopedobacter)
Genes are placed on KEGG's reference pathway by orthology. The organism may not use every step.

## Genes
- Pedsa_3824: endonuclease III [K10773; EC 3.2.2.-, 4.2.99.18]
- Pedsa_1981: Uracil-DNA glycosylase [K03648; EC 3.2.2.27]
- Pedsa_3127: A/G-specific adenine glycosylase [K03575; EC 3.2.2.31]
- Pedsa_2768: DNA-3-methyladenine glycosylase I [K01246; EC 3.2.2.20]
- Pedsa_3140: exodeoxyribonuclease III Xth [K01142; EC 3.1.11.2]
- Pedsa_1524: Endonuclease/exonuclease/phosphatase [K01142; EC 3.1.11.2]
- Pedsa_2830: DNA polymerase I [K02335; EC 2.7.7.7]
- Pedsa_2367: exonuclease RecJ [K07462; EC 3.1.-.-]
- Pedsa_0152: DNA ligase, NAD-dependent [K01972; EC 6.5.1.2]

This pathway is Base excision repair - Pseudopedobacter saltans.
KEGG pathway psn03410
Class: Genetic Information Processing > Replication and repair
